One subsystem of EMBL GEMs Thermodesulfatator autotrophicus S606, a genome-scale metabolic model of Thermodesulfatator autotrophicus S606: 3 reactions and 2 genes.
The model file names no subsystems; reactions are grouped by the subsystem or pathway that their identifiers have in BiGG, VMH, KEGG or MetaCyc, so a group may be only a fragment of its pathway.

1. Thiosulfate Reductase, EC 2.8.1.3
   2 Reduced glutathione + Thiosulfate ⇌ Oxidized glutathione + Hydrogen sulfide + Sulfite  (cytosol)

2. Sulfite reductase (ferredoxin dependent)
   8 H+ + Sulfite + 3 Ferredoxin (reduced form 4:2) → 3 H2O + Hydrogen sulfide + 3 Ferredoxin (oxidized form 4:2)  (cytosol)
   Genes: WP_068541631.1 and WP_068541839.1

3. Sulfite reductase (NADPH2), EC 1.8.1.2
   5 H+ + 3 NADPH + Sulfite → 3 H2O + Hydrogen sulfide + 3 NADP+  (cytosol)
   Genes: WP_068541631.1 and WP_068541839.1

Subsystem: Sulfur metabolism